Carbohydrate metabolism > starch metabolism > biosynthesis > plastidial phosphoglucomutase
Zoysia japonica ssp. nagirizaki, MapMan bin assignment (PLAZA 5.0)

Identifier: 3.2.2.2
Parent bin: Carbohydrate metabolism > starch metabolism > biosynthesis

Genes assigned to this bin (1):
- Zjn_sc00079.1.g00410.1.sm.mkhc
